L-homocysteine biosynthesis in Microbacterium caowuchunii

Class: Amino-acid biosynthesis. Proteins placed by automatic annotation (unreviewed entries).

Sub-pathway: L-homocysteine from S-adenosyl-L-homocysteine
Step 1 of 1: adenosylhomocysteinase (EC 3.13.2.1). Genes: ahcY (F6B40_15695, A0A5N0T9X5)
  S-adenosyl-L-homocysteine + H2O = L-homocysteine + adenosine [RHEA:21708]
